EMBL GEMs Coxiella burnetii RSA 493: Exchange and demand reactions
Organism: Coxiella burnetii RSA 493
105 reactions.

Boundary reactions, extracellular space, both ways: D-Glucose; H2O; H+; 2-Oxobutanoate; L-Leucine; 3-Oxoadipate; Chloride; L-Arabinose; 4-Aminobutanoate; Acetoacetate; Acetaldehyde; Acetate; Choline; Phosphate; Ammonium; L-Asparagine; D-Alanine; L-Threonine; L-Arginine; N-Acetyl-D-glucosamine(anhydrous)N-Acetylmuramic acid; Fe3+; L-Lysine; Ornithine; L-Phenylalanine; Potassium; Methanol; Butyrate (n-C4:0); Benzoate; Calcium; Choline sulfate; L-Citrulline; Magnesium; Mn2+; Co2+; Zinc; Formate; Cold adapted KDO(2)-lipid (A); Oxalate; CO2; Cu2+; O2; L-Glutamate; Dodecanoate (n-C12:0); 2-Dehydro-3-deoxy-D-gluconate; Dimethyl sulfide; Dimethyl sulfoxide; D-Serine; 1-deoxy-D-xylulose; D-Galacturonate; Hexadecanoate (n-C16:0); Hexadecenoate (n-C16:1); Octadecanoate (n-C18:0); Octadecenoate (n-C18:1); Tetradecanoate (n-C14:0); Ethanolamine; Ethanol; H2; Fe2+; Enterochelin; Fe-enterobactin; Sn-Glycero-3-phosphoethanolamine; D-Glucose 6-phosphate; D-Galactose; Beta D-Galactose; Galactitol; D-Gluconate; D-Glucarate; D-Glucuronate; Glycine betaine; Glycerol; 4-Amino-4-deoxy-L-arabinose modified core oligosaccharide lipid A (G. metallireducens, variant 1); Guanine; Hydrogen sulfide; L-Histidine; Isocitrate; L-Isoleucine; KDO(2)-lipid IV(A); D-Mannose 6-phosphate; L-Methionine; Nitrite; Nitrate; Undecaprenyl diphosphate galactose-rhamnose-mannose-abequose-acetyl; Propionate (n-C3:0); L-Prolinylglycine; Putrescine; Pyridoxine; Pyruvate; Sulfate; L-Tyrosine; L-Valine; Spermidine; Urea; Sulfur; Thymine; Toluene; Trehalose; Tetradecenoate (n-C14:1); Xanthine; D-Xylose.

Boundary reactions, cytosol, leaves the system: 2-Octaprenyl-6-hydroxyphenol; 4-Hydroxy-benzyl alcohol; 5'-deoxyribose; Heme O; Lipoate (protein bound); Siroheme.